Organism: Paenibacillus zeisoli. Proteins placed by automatic annotation (unreviewed entries).

Member: pyridoxal 5'-phosphate synthase (glutamine hydrolyzing) (EC 4.3.3.6). Genes: pdxS (EJP77_18860, A0A3S1JL95), pdxS (EJP77_02210, A0A433XRC4)
  aldehydo-D-ribose 5-phosphate + D-glyceraldehyde 3-phosphate + L-glutamine = pyridoxal 5'-phosphate + L-glutamate + phosphate + 3 H2O + H(+) [RHEA:31507]
Member: pyridoxal 5'-phosphate synthase (glutamine hydrolyzing) (EC 4.3.3.6); glutaminase (EC 3.5.1.2). Genes: pdxT (EJP77_18855, A0A433X1S9)
  aldehydo-D-ribose 5-phosphate + D-glyceraldehyde 3-phosphate + L-glutamine = pyridoxal 5'-phosphate + L-glutamate + phosphate + 3 H2O + H(+) [RHEA:31507]
  L-glutamine + H2O = L-glutamate + NH4(+) [RHEA:15889]

Pathway: pyridoxal 5'-phosphate biosynthesis (cofactor biosynthesis) in Paenibacillus zeisoli.
